Pathway: Flagellar assembly - Rathayibacter toxicus WAC3373
KEGG pathway rtc02040
Organism: Rathayibacter toxicus WAC3373 (Prokaryotes > Bacteria > Actinomycetota > Rathayibacter)
Projected from a reference pathway through KEGG orthologs, so not all of it need apply to this organism.
Class: Cellular Processes > Cell motility

Genes:
APU90_03830: hypothetical protein [K02424]
APU90_00245: RNA polymerase subunit sigma [K03086]
